Carnitine metabolism in Phaeobacter porticola

Class: Amine and polyamine metabolism. Proteins placed by automatic annotation (unreviewed entries).

Member: carnitine 3-dehydrogenase (EC 1.1.1.108). Genes: PhaeoP97_00806 (A0A1L3I2A9)
  carnitine + NAD(+) = 3-dehydrocarnitine + NADH + H(+) [RHEA:19265]
